One subsystem of Lelliottia_amnigena_S47_bc47_testmultiplegenomes (TheMEMOLab/SalmonMicrobialGenomeAtlas_SMGA), a genome-scale metabolic model of Lelliottia amnigena: 24 reactions and 33 genes.

1. aspartate kinase, irreversible
   L-aspartate + ATP => 4-Phospho-L-aspartate + ADP  (cytosol)
   Genes: Lelliottia_amnigena_S47_bc47__testmultiplegenomes.RAST.CDS.3593 or Lelliottia_amnigena_S47_bc47__testmultiplegenomes.RAST.CDS.3592 or Lelliottia_amnigena_S47_bc47__testmultiplegenomes.RAST.CDS.3195 or Lelliottia_amnigena_S47_bc47__testmultiplegenomes.RAST.CDS.4039

2. aspartate-semialdehyde dehydrogenase, EC 1.2.1.11
   L-Aspartate 4-semialdehyde + NADP+ + phosphate <=> 4-Phospho-L-aspartate + H+ + NADPH  (cytosol)
   Genes: Lelliottia_amnigena_S47_bc47__testmultiplegenomes.RAST.CDS.4271

3. L-allo-threonine dehydrogenase, EC 1.1.1.381
   L-Allo-threonine + NADP+ <=> L-2-amino-3-oxobutanoic acid + H+ + NADPH  (cytosol)
   Genes: Lelliottia_amnigena_S47_bc47__testmultiplegenomes.RAST.CDS.1573

4. L-2-amino-3-oxobutanoate decarboxylation (spontaneous), EC 1.1.1.381
   L-2-amino-3-oxobutanoic acid + H+ => ammonioacetone + CO2  (cytosol)
   Genes: Lelliottia_amnigena_S47_bc47__testmultiplegenomes.RAST.CDS.1573

5. Aminoacetone:Oxygen Oxidoreductase (Deaminating) (Flavin-Containing), EC 1.4.3.21, 1.4.3.4, 1.4.3.6
   ammonioacetone + H2O + O2 => Hydrogen peroxide + methylglyoxal + Ammonium  (cytosol)
   Genes: Lelliottia_amnigena_S47_bc47__testmultiplegenomes.RAST.CDS.2204

6. choline dehydrogenase, EC 1.1.1, 1.1.1.1
   Choline + NAD+ => betaine aldehyde + H+ + NADH  (cytosol)
   Genes: Lelliottia_amnigena_S47_bc47__testmultiplegenomes.RAST.CDS.1000 or Lelliottia_amnigena_S47_bc47__testmultiplegenomes.RAST.CDS.4495 or Lelliottia_amnigena_S47_bc47__testmultiplegenomes.RAST.CDS.3705 or Lelliottia_amnigena_S47_bc47__testmultiplegenomes.RAST.CDS.1891

7. glycerate dehydrogenase
   H+ + 3-hydroxypyruvate + NADH <=> D-glycerate + NAD+  (cytosol)
   Genes: Lelliottia_amnigena_S47_bc47__testmultiplegenomes.RAST.CDS.2144 or Lelliottia_amnigena_S47_bc47__testmultiplegenomes.RAST.CDS.2145

8. homoserine dehydrogenase (NADH)
   L-homoserine + NAD+ <=> L-Aspartate 4-semialdehyde + H+ + NADH  (cytosol)
   Genes: Lelliottia_amnigena_S47_bc47__testmultiplegenomes.RAST.CDS.3195 or Lelliottia_amnigena_S47_bc47__testmultiplegenomes.RAST.CDS.4039

9. homoserine dehydrogenase (NADPH), EC 1.1.1.3
   L-homoserine + NADP+ <=> L-Aspartate 4-semialdehyde + H+ + NADPH  (cytosol)
   Genes: Lelliottia_amnigena_S47_bc47__testmultiplegenomes.RAST.CDS.4039 or Lelliottia_amnigena_S47_bc47__testmultiplegenomes.RAST.CDS.3195

10. homoserine kinase, EC 2.7.1.39
   ATP + L-homoserine => ADP + H+ + O-phosphonato-L-homoserine(2-)  (cytosol)
   Genes: Lelliottia_amnigena_S47_bc47__testmultiplegenomes.RAST.CDS.3194

11. Threonine Synthase, EC 4.2.3.1
   H2O + O-phosphonato-L-homoserine(2-) => phosphate + L-threonine  (cytosol)
   Genes: Lelliottia_amnigena_S47_bc47__testmultiplegenomes.RAST.CDS.3193

12. Threonine aldolase
   L-threonine => Acetaldehyde + Glycine  (cytosol)
   Genes: Lelliottia_amnigena_S47_bc47__testmultiplegenomes.RAST.CDS.2339

13. glycine-cleavage complex, EC 1.4.4.2
   Glycine + H+ + Lipoylprotein => S-Aminomethyldihydrolipoylprotein + CO2  (cytosol)
   Genes: Lelliottia_amnigena_S47_bc47__testmultiplegenomes.RAST.CDS.4868

14. glycine cleavage complex, EC 2.1.2.10
   S-Aminomethyldihydrolipoylprotein + 5,6,7,8-Tetrahydrofolate => Dihydrolipolprotein + 5,10-Methylenetetrahydrofolate + Ammonium  (cytosol)
   Genes: Lelliottia_amnigena_S47_bc47__testmultiplegenomes.RAST.CDS.4866 and Lelliottia_amnigena_S47_bc47__testmultiplegenomes.RAST.CDS.4867

15. glycine-cleavage complex, EC 1.8.1.4
   Dihydrolipolprotein + NAD+ => H+ + Lipoylprotein + NADH  (cytosol)
   Genes: Lelliottia_amnigena_S47_bc47__testmultiplegenomes.RAST.CDS.3074

16. Glycine Hydroxymethyltransferase, Reversible, EC 2.1.2.1
   L-serine + 5,6,7,8-Tetrahydrofolate <=> Glycine + H2O + 5,10-Methylenetetrahydrofolate  (cytosol)
   Genes: Lelliottia_amnigena_S47_bc47__testmultiplegenomes.RAST.CDS.117

17. glycine C-acetyltransferase irreversible
   Acetyl-CoA + Glycine => L-2-amino-3-oxobutanoic acid + CoA  (cytosol)
   Genes: Lelliottia_amnigena_S47_bc47__testmultiplegenomes.RAST.CDS.3737 or Lelliottia_amnigena_S47_bc47__testmultiplegenomes.RAST.CDS.3736

18. L-threonine dehydrogenase, EC 1.1.1.103
   NAD+ + L-threonine => L-2-amino-3-oxobutanoic acid + H+ + NADH  (cytosol)
   Genes: Lelliottia_amnigena_S47_bc47__testmultiplegenomes.RAST.CDS.3735

19. L-Threonine Deaminase, EC 4.3.1.19
   L-threonine => 2-Oxobutanoate + Ammonium  (cytosol)
   Genes: (Lelliottia_amnigena_S47_bc47__testmultiplegenomes.RAST.CDS.4592 or Lelliottia_amnigena_S47_bc47__testmultiplegenomes.RAST.CDS.4593 or Lelliottia_amnigena_S47_bc47__testmultiplegenomes.RAST.CDS.4591) or Lelliottia_amnigena_S47_bc47__testmultiplegenomes.RAST.CDS.4069

20. 3-Phospho-D-glycerateNAD+ 2-oxidoreductase
   3-Phospho-D-glycerate + NAD+ <=> 3-phosphonatooxypyruvate(3-) + H+ + NADH  (cytosol)
   Genes: Lelliottia_amnigena_S47_bc47__testmultiplegenomes.RAST.CDS.4857

21. Phosphoserine Transaminase, EC 2.6.1.52
   3-phosphonatooxypyruvate(3-) + L-glutamate => 2-Oxoglutarate + O-Phospho-L-serine  (cytosol)
   Genes: Lelliottia_amnigena_S47_bc47__testmultiplegenomes.RAST.CDS.2288 or Lelliottia_amnigena_S47_bc47__testmultiplegenomes.RAST.CDS.2289

22. Phosphoserine Phosphatase (L-Serine), EC 3.1.3.3
   H2O + O-Phospho-L-serine => phosphate + L-serine  (cytosol)
   Genes: Lelliottia_amnigena_S47_bc47__testmultiplegenomes.RAST.CDS.3215

23. d_Serine deaminase, EC 4.3.1.18
   D-serine => Ammonium + Pyruvate  (cytosol)
   Genes: Lelliottia_amnigena_S47_bc47__testmultiplegenomes.RAST.CDS.3865

24. L-allo-Threonine Aldolase
   L-Allo-threonine => Acetaldehyde + Glycine  (cytosol)
   Genes: Lelliottia_amnigena_S47_bc47__testmultiplegenomes.RAST.CDS.2339

Genes: Lelliottia_amnigena_S47_bc47__testmultiplegenomes.RAST.CDS.2204, Lelliottia_amnigena_S47_bc47__testmultiplegenomes.RAST.CDS.1573, Lelliottia_amnigena_S47_bc47__testmultiplegenomes.RAST.CDS.4271, Lelliottia_amnigena_S47_bc47__testmultiplegenomes.RAST.CDS.3593, Lelliottia_amnigena_S47_bc47__testmultiplegenomes.RAST.CDS.3592, Lelliottia_amnigena_S47_bc47__testmultiplegenomes.RAST.CDS.3195, Lelliottia_amnigena_S47_bc47__testmultiplegenomes.RAST.CDS.4039, Lelliottia_amnigena_S47_bc47__testmultiplegenomes.RAST.CDS.1000, Lelliottia_amnigena_S47_bc47__testmultiplegenomes.RAST.CDS.4495, Lelliottia_amnigena_S47_bc47__testmultiplegenomes.RAST.CDS.3705, Lelliottia_amnigena_S47_bc47__testmultiplegenomes.RAST.CDS.1891, Lelliottia_amnigena_S47_bc47__testmultiplegenomes.RAST.CDS.4868, Lelliottia_amnigena_S47_bc47__testmultiplegenomes.RAST.CDS.4866, Lelliottia_amnigena_S47_bc47__testmultiplegenomes.RAST.CDS.4867, Lelliottia_amnigena_S47_bc47__testmultiplegenomes.RAST.CDS.3074, Lelliottia_amnigena_S47_bc47__testmultiplegenomes.RAST.CDS.117, Lelliottia_amnigena_S47_bc47__testmultiplegenomes.RAST.CDS.3737, Lelliottia_amnigena_S47_bc47__testmultiplegenomes.RAST.CDS.3736, Lelliottia_amnigena_S47_bc47__testmultiplegenomes.RAST.CDS.2144, Lelliottia_amnigena_S47_bc47__testmultiplegenomes.RAST.CDS.2145, Lelliottia_amnigena_S47_bc47__testmultiplegenomes.RAST.CDS.3194, Lelliottia_amnigena_S47_bc47__testmultiplegenomes.RAST.CDS.4857, Lelliottia_amnigena_S47_bc47__testmultiplegenomes.RAST.CDS.2288, Lelliottia_amnigena_S47_bc47__testmultiplegenomes.RAST.CDS.2289, Lelliottia_amnigena_S47_bc47__testmultiplegenomes.RAST.CDS.3215, Lelliottia_amnigena_S47_bc47__testmultiplegenomes.RAST.CDS.3865, Lelliottia_amnigena_S47_bc47__testmultiplegenomes.RAST.CDS.2339, Lelliottia_amnigena_S47_bc47__testmultiplegenomes.RAST.CDS.3735, Lelliottia_amnigena_S47_bc47__testmultiplegenomes.RAST.CDS.4592, Lelliottia_amnigena_S47_bc47__testmultiplegenomes.RAST.CDS.4593, Lelliottia_amnigena_S47_bc47__testmultiplegenomes.RAST.CDS.4591, Lelliottia_amnigena_S47_bc47__testmultiplegenomes.RAST.CDS.4069, Lelliottia_amnigena_S47_bc47__testmultiplegenomes.RAST.CDS.3193

Subsystem: Glycine, serine, alanine, and threonine metabolism